L-kynurenine degradation in Flavivirga aquatica

Class: Amino-acid degradation. Proteins placed by automatic annotation (unreviewed entries).

Sub-pathway: L-alanine and anthranilate from L-kynurenine
Step 1 of 1: kynureninase (EC 3.7.1.3). Genes: kynU (A8C32_14240, A0A1E5TCE4)
  3-hydroxy-L-kynurenine + H2O = 3-hydroxyanthranilate + L-alanine + H(+) [RHEA:25143]
  L-kynurenine + H2O = anthranilate + L-alanine + H(+) [RHEA:16813]
